Lipoic acid metabolism - Pantoea alhagi
KEGG pathway palh00785
Organism: Pantoea alhagi (Prokaryotes > Bacteria > Enterobacteria > Pantoea)
Derived from the reference map by orthology, which does not show that the pathway is active here.
Class: Metabolism > Metabolism of cofactors and vitamins

## Pyruvate oxidation, pyruvate => acetyl-CoA (module M00307, complete in this genome)
Step 1: Pyruvate + Thiamin diphosphate => 2-(alpha-Hydroxyethyl)thiamine diphosphate. Pyruvate + Thiamin diphosphate <=> 2-(alpha-Hydroxyethyl)thiamine diphosphate + CO2 (R00014, EC 1.2.4.1). Catalysed by pyruvate dehydrogenase E1 component: B1H58_03385.
Step 2: 2-(alpha-Hydroxyethyl)thiamine diphosphate + Enzyme N6-(lipoyl)lysine <=> [Dihydrolipoyllysine-residue acetyltransferase] S-acetyldihydrolipoyllysine + Thiamin diphosphate (R03270, EC 1.2.4.1). Catalysed by pyruvate dehydrogenase E1 component: B1H58_03385.
Step 3: [Dihydrolipoyllysine-residue acetyltransferase] S-acetyldihydrolipoyllysine => Acetyl-CoA + Enzyme N6-(dihydrolipoyl)lysine. Acetyl-CoA + Enzyme N6-(dihydrolipoyl)lysine <=> CoA + [Dihydrolipoyllysine-residue acetyltransferase] S-acetyldihydrolipoyllysine (R02569, EC 2.3.1.12). Catalysed by pyruvate dehydrogenase E2 component (dihydrolipoyllysine-residue acetyltransferase): aceF (B1H58_03380).
Alternative to steps 1-3: Pyruvate => Acetyl-CoA. Pyruvate + CoA + NAD+ <=> Acetyl-CoA + CO2 + NADH + H+ (R00209, EC 1.2.1.104). Catalysed by pyruvate dehydrogenase E1 component: B1H58_03385; dihydrolipoyl dehydrogenase: B1H58_03375; pyruvate dehydrogenase E2 component (dihydrolipoyllysine-residue acetyltransferase): aceF.
Step 4: Enzyme N6-(dihydrolipoyl)lysine <=> Enzyme N6-(lipoyl)lysine. Enzyme N6-(dihydrolipoyl)lysine + NAD+ <=> Enzyme N6-(lipoyl)lysine + NADH + H+ (R07618, EC 1.8.1.4). Catalysed by dihydrolipoyl dehydrogenase: B1H58_03375.

## Lipoic acid biosynthesis, plants and bacteria, octanoyl-ACP => dihydrolipoyl-E2/H (module M00881, complete in this genome)
Step 1: Octanoyl-[acp] => [Lipoyl-carrier protein E2]-N6-octanoyl-L-lysine. Octanoyl-[acp] + Lipoyl-carrier protein E2 <=> [Lipoyl-carrier protein E2]-N6-octanoyl-L-lysine + Acyl-carrier protein (R12427, EC 2.3.1.181). Catalysed by lipoyl(octanoyl) transferase: B1H58_01430.
Step 2: [Lipoyl-carrier protein E2]-N6-octanoyl-L-lysine => Enzyme N6-(dihydrolipoyl)lysine. [Lipoyl-carrier protein E2]-N6-octanoyl-L-lysine + [Fe-S] cluster scaffold protein carrying a [4Fe-4S]2+ cluster + 2 S-Adenosyl-L-methionine + 2 Reduced [2Fe-2S] ferredoxin + 8 H+ <=> Enzyme N6-(dihydrolipoyl)lysine + [Fe-S] cluster scaffold protein + 2 Hydrogen sulfide + 4 Fe2+ + 2 L-Methionine + 2 5'-Deoxyadenosine + 2 Oxidized [2Fe-2S] ferredoxin (R12423, EC 2.8.1.8). Catalysed by lipoyl synthase: B1H58_01435.
Step 3: From the substrate of step 1: Octanoyl-[acp] => [Glycine cleavage system H]-N6-octanoyl-L-lysine. Octanoyl-[acp] + Glycine cleavage system H <=> [Glycine cleavage system H]-N6-octanoyl-L-lysine + Acyl-carrier protein (R12428, EC 2.3.1.181). Catalysed by lipoyl(octanoyl) transferase: B1H58_01430.
Step 4: [Glycine cleavage system H]-N6-octanoyl-L-lysine => Dihydrolipoylprotein. [Glycine cleavage system H]-N6-octanoyl-L-lysine + [Fe-S] cluster scaffold protein carrying a [4Fe-4S]2+ cluster + 2 S-Adenosyl-L-methionine + 2 Reduced [2Fe-2S] ferredoxin + 8 H+ <=> Dihydrolipoylprotein + [Fe-S] cluster scaffold protein + 2 Hydrogen sulfide + 4 Fe2+ + 2 L-Methionine + 2 5'-Deoxyadenosine + 2 Oxidized [2Fe-2S] ferredoxin (R12424, EC 2.8.1.8). Catalysed by lipoyl synthase: B1H58_01435.

## Glycine cleavage system (module M00621, complete in this genome)
Step 1: Glycine + Lipoylprotein <=> [Protein]-S8-aminomethyldihydrolipoyllysine + CO2 (R03425, EC 1.4.4.2). Catalysed by glycine cleavage system P protein (glycine dehydrogenase): B1H58_11075.
Step 2: [Protein]-S8-aminomethyldihydrolipoyllysine + Tetrahydrofolate <=> Dihydrolipoylprotein + 5,10-Methylenetetrahydrofolate + Ammonia (R04125, EC 2.1.2.10). Catalysed by glycine cleavage system T protein (aminomethyltransferase): B1H58_11065.
Step 3: Dihydrolipoylprotein <=> Lipoylprotein. Dihydrolipoylprotein + NAD+ <=> Lipoylprotein + NADH + H+ (R03815, EC 1.8.1.4). Catalysed by dihydrolipoyl dehydrogenase: B1H58_03375.
Step 4: From the substrate of step 2: Glycine + Tetrahydrofolate => Ammonia + 5,10-Methylenetetrahydrofolate. Glycine + Tetrahydrofolate + NAD+ <=> 5,10-Methylenetetrahydrofolate + Ammonia + CO2 + NADH + H+ (R01221, EC 1.4.1.27). Catalysed by glycine cleavage system P protein (glycine dehydrogenase): B1H58_11075; dihydrolipoyl dehydrogenase: B1H58_03375; glycine cleavage system T protein (aminomethyltransferase): B1H58_11065; glycine cleavage system H protein: B1H58_11070.

## Further reactions
2-Oxoglutarate + Thiamin diphosphate => 3-Carboxy-1-hydroxypropyl-ThPP. 2-Oxoglutarate + Thiamin diphosphate <=> 3-Carboxy-1-hydroxypropyl-ThPP + CO2 (R00621, EC 1.2.4.2). Catalysed by 2-oxoglutarate dehydrogenase E1 component: B1H58_01090.
3-Carboxy-1-hydroxypropyl-ThPP + Enzyme N6-(lipoyl)lysine <=> [Dihydrolipoyllysine-residue succinyltransferase] S-succinyldihydrolipoyllysine + Thiamin diphosphate (R03316, EC 1.2.4.2). Catalysed by 2-oxoglutarate dehydrogenase E1 component: B1H58_01090.
[Dihydrolipoyllysine-residue succinyltransferase] S-glutaryldihydrolipoyllysine => Enzyme N6-(dihydrolipoyl)lysine + Glutaryl-CoA. Glutaryl-CoA + Enzyme N6-(dihydrolipoyl)lysine <=> CoA + [Dihydrolipoyllysine-residue succinyltransferase] S-glutaryldihydrolipoyllysine (R02571, EC 2.3.1.61). Catalysed by 2-oxoglutarate dehydrogenase E2 component (dihydrolipoamide succinyltransferase): B1H58_01085.
[Dihydrolipoyllysine-residue succinyltransferase] S-succinyldihydrolipoyllysine => Succinyl-CoA + Enzyme N6-(dihydrolipoyl)lysine. Succinyl-CoA + Enzyme N6-(dihydrolipoyl)lysine <=> CoA + [Dihydrolipoyllysine-residue succinyltransferase] S-succinyldihydrolipoyllysine (R02570, EC 2.3.1.61). Catalysed by 2-oxoglutarate dehydrogenase E2 component (dihydrolipoamide succinyltransferase): B1H58_01085.

## Modules complete in this genome
Glycine cleavage system (M00621)
Pyruvate oxidation, pyruvate => acetyl-CoA (M00307)
Lipoic acid biosynthesis, plants and bacteria, octanoyl-ACP => dihydrolipoyl-E2/H (M00881)
